Organism: Anoxybacillus flavithermus. Proteins placed by automatic annotation (unreviewed entries).

Sub-pathway: L-serine from 3-phospho-D-glycerate
Step 1 of 3: phosphoglycerate dehydrogenase (EC 1.1.1.95); 2-oxoglutarate reductase (EC 1.1.1.399). Genes: TAF16_2384 (A0A178T5W4)
  (2R)-3-phosphoglycerate + NAD(+) = 3-phosphooxypyruvate + NADH + H(+) [RHEA:12641]
  (R)-2-hydroxyglutarate + NAD(+) = 2-oxoglutarate + NADH + H(+) [RHEA:49612]
Step 2 of 3: phosphoserine transaminase (EC 2.6.1.52). Genes: serC (TAF16_1507, A0A178TBW0)
  O-phospho-L-serine + 2-oxoglutarate = 3-phosphooxypyruvate + L-glutamate [RHEA:14329]
  4-(phosphooxy)-L-threonine + 2-oxoglutarate = (R)-3-hydroxy-2-oxo-4-phosphooxybutanoate + L-glutamate [RHEA:16573]

Pathway: L-serine biosynthesis (amino-acid biosynthesis) in Anoxybacillus flavithermus.
